Solute transport > carrier-mediated transport > DMT superfamily > NST-TPT group > nucleotide sugar transporter (GONST1/2/3/4)
Vanilla planifolia, MapMan bin assignment (PLAZA 5.0)

Identifier: 24.2.1.1.4
Parent bin: Solute transport > carrier-mediated transport > DMT superfamily > NST-TPT group

Genes assigned to this bin (6):
HPP92_025187, HPP92_011879, HPP92_017564, HPP92_018573, HPP92_017567, HPP92_017545
